Organism: Candidatus Heimdallarchaeota archaeon bin272, genome GCA_020348965.1 (Asgardarchaeota); 2 of 9 orthologous groups of one pathway present.

- FolE2, GTP cyclohydrolase II (COG1469; EC 3.5.4.16): JSV04_00540 (UCE13676.1, 274 aa)
- FolP, Dihydropteroate synthase (COG0294; EC 2.5.1.15): JSV04_00275 (UCE13627.1, 291 aa)
Not found in this genome: FolE (COG0302), NIF3 (COG0327), PhoA (COG1785), FolB (COG1539), FolK (COG0801), FolC (COG0285), FolA (COG0262)

Pathway or system: Folate biosynthesis.
